Organism: Atopobium minutum 10063974. Proteins placed by automatic annotation (unreviewed entries).

Member: ribonucleoside-diphosphate reductase (EC 1.17.4.1). Genes: HMPREF1091_01501 (N2BPV9), HMPREF1091_01502 (N2BUL1)
  a 2'-deoxyribonucleoside 5'-diphosphate + [thioredoxin]-disulfide + H2O = a ribonucleoside 5'-diphosphate + [thioredoxin]-dithiol [RHEA:23252]

Pathway: DNA replication (genetic information processing) in Atopobium minutum 10063974.
